Organism: Tarenaya hassleriana
Source: MapMan bin assignment (PLAZA 5.0)

Genes assigned to this bin (1):
- THA.LOC104815934

MapMan bin: RNA biosynthesis > transcriptional regulation > Homeobox  transcription factor superfamily > transcription factor (LD)
Identifier: 15.5.3.9
Parent bin: RNA biosynthesis > transcriptional regulation > Homeobox  transcription factor superfamily
